Carbon fixation in photosynthetic organisms - Cohnella candida
KEGG pathway coh00710
Organism: Cohnella candida (Prokaryotes > Bacteria > Bacilli > Cohnella)
Genes are placed on KEGG's reference pathway by orthology. The organism may not use every step.
Class: Metabolism > Energy metabolism

CAM (Crassulacean acid metabolism), dark (module M00168, complete in this genome):
1. Phosphoenolpyruvate + CO2 => Oxaloacetate. Orthophosphate + Oxaloacetate <=> H2O + Phosphoenolpyruvate + CO2 (R00345, EC 4.1.1.31). Catalysed by phosphoenolpyruvate carboxylase: EAV92_16335.
2. Oxaloacetate => (S)-Malate. (S)-Malate + NAD+ <=> Oxaloacetate + NADH + H+ (R00342, EC 1.1.1.37). Catalysed by malate dehydrogenase: mdh (EAV92_02055).

Reductive pentose phosphate cycle (Calvin cycle) (module M00165, partly present):
1. CO2 + D-Ribulose 1,5-bisphosphate => 3-Phospho-D-glycerate. Reaction R00024. No gene is listed for this step.
2. 3-Phospho-D-glycerate => 3-Phospho-D-glyceroyl phosphate. ATP + 3-Phospho-D-glycerate <=> ADP + 3-Phospho-D-glyceroyl phosphate (R01512, EC 2.7.2.3). Catalysed by phosphoglycerate kinase: EAV92_20660.
3. 3-Phospho-D-glyceroyl phosphate => D-Glyceraldehyde 3-phosphate. D-Glyceraldehyde 3-phosphate + Orthophosphate + NAD+ <=> 3-Phospho-D-glyceroyl phosphate + NADH + H+ (R01061, EC 1.2.1.12). Catalysed by glyceraldehyde 3-phosphate dehydrogenase (phosphorylating): gap (EAV92_20655).
4. D-Glyceraldehyde 3-phosphate <=> Glycerone phosphate (R01015, EC 5.3.1.1). Catalysed by triosephosphate isomerase (TIM): EAV92_20665.
5. D-Glyceraldehyde 3-phosphate + Glycerone phosphate => D-Fructose 1,6-bisphosphate. D-Fructose 1,6-bisphosphate <=> Glycerone phosphate + D-Glyceraldehyde 3-phosphate (R01068, EC 4.1.2.13). Catalysed by fructose-bisphosphate aldolase, class I: EAV92_18885; fructose-bisphosphate aldolase, class II: EAV92_06175, fba (EAV92_20360).
6. D-Fructose 1,6-bisphosphate => D-Fructose 6-phosphate. D-Fructose 1,6-bisphosphate + H2O <=> D-Fructose 6-phosphate + Orthophosphate (R00762, EC 3.1.3.11). Catalysed by fructose-1,6-bisphosphatase II: glpX (EAV92_10105).
7. D-Fructose 6-phosphate + D-Glyceraldehyde 3-phosphate <=> D-Erythrose 4-phosphate + D-Xylulose 5-phosphate (R01067, EC 2.2.1.1). Catalysed by transketolase: EAV92_11015, EAV92_11020, tkt (EAV92_14425), tkt (EAV92_14615).
8. D-Erythrose 4-phosphate + Glycerone phosphate => Sedoheptulose 1,7-bisphosphate. Sedoheptulose 1,7-bisphosphate <=> Glycerone phosphate + D-Erythrose 4-phosphate (R01829, EC 4.1.2.13). Catalysed by fructose-bisphosphate aldolase, class I: EAV92_18885; fructose-bisphosphate aldolase, class II: EAV92_06175, fba.
9. From the product of step 7: D-Erythrose 4-phosphate + D-Fructose 6-phosphate => Sedoheptulose 7-phosphate + D-Glyceraldehyde 3-phosphate. Sedoheptulose 7-phosphate + D-Glyceraldehyde 3-phosphate <=> D-Erythrose 4-phosphate + D-Fructose 6-phosphate (R08575, EC 2.2.1.2). Catalysed by transaldolase: fsa (EAV92_10100), fsa (EAV92_14610).
10. From the product of step 8: Sedoheptulose 1,7-bisphosphate => Sedoheptulose 7-phosphate. Reaction R01845. No gene is listed for this step.
11. Sedoheptulose 7-phosphate + D-Glyceraldehyde 3-phosphate <=> D-Ribose 5-phosphate + D-Xylulose 5-phosphate (R01641, EC 2.2.1.1). Catalysed by transketolase: EAV92_11015, EAV92_11020, tkt.
12. D-Ribose 5-phosphate <=> D-Ribulose 5-phosphate (R01056, EC 5.3.1.6). Catalysed by ribose 5-phosphate isomerase A: rpiA (EAV92_06640); ribose 5-phosphate isomerase B: rpiB (EAV92_17670), rpiB (EAV92_18950).
13. From the product of step 11: D-Xylulose 5-phosphate => D-Ribulose 5-phosphate. D-Ribulose 5-phosphate <=> D-Xylulose 5-phosphate (R01529, EC 5.1.3.1). Catalysed by ribulose-phosphate 3-epimerase: EAV92_04615.
14. D-Ribulose 5-phosphate => D-Ribulose 1,5-bisphosphate. Reaction R01523. No gene is listed for this step.

Modules complete in this genome:
* CAM (Crassulacean acid metabolism), dark (M00168)
